D-galactose 6-phosphate degradation in Streptococcus merionis

Class: Carbohydrate metabolism. Proteins placed by automatic annotation (unreviewed entries).

Sub-pathway: D-tagatose 6-phosphate from D-galactose 6-phosphate
Step 1 of 1: galactose-6-phosphate isomerase (EC 5.3.1.26). Genes: lacA (SAMEA4412692_00108, A0A239SLQ5), lacB_2 (SAMEA4412692_00109, A0A239SN25)
  aldehydo-D-galactose 6-phosphate = keto-D-tagatose 6-phosphate [RHEA:13033]
